Organism: Populus trichocarpa
Source: PlantRegMap
Method: promoter scan with the factor's binding motif, no further support

Genes with the motif in their promoter (442):
Potri.001G001600, Potri.001G025900, Potri.001G027200, Potri.001G044600, Potri.001G054900, Potri.001G058400, Potri.001G058800, Potri.001G071700, Potri.001G090900, Potri.001G099500, Potri.001G126500, Potri.001G130200, Potri.001G132500, Potri.001G136100, Potri.001G138400, Potri.001G150200, Potri.001G154100, Potri.001G156000, Potri.001G156700, Potri.001G158700, Potri.001G181000, Potri.001G181800, Potri.001G187300, Potri.001G205300, Potri.001G210600,
Potri.001G211400, Potri.001G213700, Potri.001G222700, Potri.001G226500, Potri.001G229900, Potri.001G231300, Potri.001G231700, Potri.001G232300, Potri.001G257600, Potri.001G261400, Potri.001G270700, Potri.001G277100, Potri.001G280800, Potri.001G284800, Potri.001G300900, Potri.001G303600, Potri.001G304200, Potri.001G305100, Potri.001G307500, Potri.001G308000, Potri.001G317400, Potri.001G321700, Potri.001G322300, Potri.001G324500, Potri.001G335700,
Potri.001G335800, Potri.001G367500, Potri.001G368000, Potri.001G371400, Potri.001G411800, Potri.001G412700, Potri.001G418600, Potri.001G430700, Potri.001G431500, Potri.001G434200, Potri.001G436100, Potri.001G442800, Potri.001G457700, Potri.001G461700, Potri.001G461900, Potri.001G462900, Potri.001G463300, Potri.001G464800, Potri.001G465100, Potri.001G466800, Potri.001G470400, Potri.002G009000, Potri.002G017000, Potri.002G021500, Potri.002G028300,
Potri.002G034600, Potri.002G036300, Potri.002G038100, Potri.002G038400, Potri.002G039500, Potri.002G083600, Potri.002G084300, Potri.002G089900, Potri.002G098600, Potri.002G108900, Potri.002G109800, Potri.002G119400, Potri.002G124500, Potri.002G131700, Potri.002G146600, Potri.002G150000, Potri.002G158600, Potri.002G166400, Potri.002G170300, Potri.002G175100, Potri.002G185500, Potri.002G187400, Potri.002G225200, Potri.002G239100, Potri.002G246600,
Potri.003G025500, Potri.003G027000, Potri.003G044700, Potri.003G050700, Potri.003G059600, Potri.003G061600, Potri.003G062100, Potri.003G078800, Potri.003G084000, Potri.003G104400, Potri.003G106900, Potri.003G115200, Potri.003G130700, Potri.003G165800, Potri.003G169100, Potri.003G173300, Potri.003G174600, Potri.003G182500, Potri.003G200600, Potri.003G202400, Potri.003G223100, Potri.004G015300, Potri.004G021500, Potri.004G025000, Potri.004G049900,
Potri.004G060600, Potri.004G072300, Potri.004G083400, Potri.004G084400, Potri.004G090000, Potri.004G092600, Potri.004G100100, Potri.004G103300, Potri.004G113200, Potri.004G113300, Potri.004G123600, Potri.004G136800, Potri.004G151500, Potri.004G152000, Potri.004G166800, Potri.004G174800, Potri.004G176400, Potri.004G179300, Potri.004G179700, Potri.004G188100, Potri.004G194000, Potri.004G196200, Potri.004G222300, Potri.004G225000, Potri.005G002100,
Potri.005G015800, Potri.005G019300, Potri.005G058300, Potri.005G065800, Potri.005G067300, Potri.005G070200, Potri.005G071800, Potri.005G076700, Potri.005G094400, Potri.005G126100, Potri.005G135400, Potri.005G143400, Potri.005G143500, Potri.005G143600, Potri.005G144100, Potri.005G144200, Potri.005G151800, Potri.005G170200, Potri.005G184100, Potri.005G187100, Potri.005G188200, Potri.005G205700, Potri.005G205900, Potri.005G211000, Potri.005G235700,
Potri.005G235800, Potri.005G238300, Potri.005G244500, Potri.005G245000, Potri.005G250700, Potri.005G257400, Potri.005G258400, Potri.006G011000, Potri.006G049600, Potri.006G053800, Potri.006G053900, Potri.006G090800, Potri.006G095900, Potri.006G101400, Potri.006G105800, Potri.006G123600, Potri.006G175500, Potri.006G205600, Potri.006G207800, Potri.006G212400, Potri.006G216700, Potri.006G224600, Potri.006G230700, Potri.006G253000, Potri.006G253900,
Potri.006G260000, Potri.006G263800, Potri.006G277500, Potri.007G008400, Potri.007G027200, Potri.007G047100, Potri.007G072600, Potri.007G073900, Potri.007G075200, Potri.007G075700, Potri.007G098100, Potri.007G098500, Potri.007G113400, Potri.007G120200, Potri.008G006200, Potri.008G007700, Potri.008G019500, Potri.008G021700, Potri.008G025100, Potri.008G049200, Potri.008G050200, Potri.008G054000, Potri.008G055700, Potri.008G064800, Potri.008G068500,
Potri.008G069700, Potri.008G074800, Potri.008G078400, Potri.008G082600, Potri.008G086000, Potri.008G092500, Potri.008G096500, Potri.008G096600, Potri.008G106600, Potri.008G107200, Potri.008G124800, Potri.008G129100, Potri.008G130200, Potri.008G141000, Potri.008G149200, Potri.008G152200, Potri.008G168400, Potri.008G204000, Potri.008G209700, Potri.008G215400, Potri.009G017100, Potri.009G021400, Potri.009G025300, Potri.009G033600, Potri.009G055100,
Potri.009G070300, Potri.009G126600, Potri.009G136700, Potri.009G154900, Potri.009G160200, Potri.010G059700, Potri.010G059900, Potri.010G060200, Potri.010G061200, Potri.010G062100, Potri.010G079100, Potri.010G081500, Potri.010G093400, Potri.010G094500, Potri.010G096500, Potri.010G098800, Potri.010G119000, Potri.010G121900, Potri.010G126900, Potri.010G128100, Potri.010G146000, Potri.010G172900, Potri.010G176200, Potri.010G186800, Potri.010G187000,
Potri.010G190100, Potri.010G206600, Potri.010G210000, Potri.010G236400, Potri.011G046700, Potri.011G057300, Potri.011G059500, Potri.011G065400, Potri.011G070200, Potri.011G070300, Potri.011G076900, Potri.011G089000, Potri.011G102800, Potri.011G117100, Potri.011G117300, Potri.011G123600, Potri.011G129400, Potri.011G134600, Potri.011G143800, Potri.011G151600, Potri.011G152200, Potri.011G157900, Potri.011G162800, Potri.011G165800, Potri.011G168900,
Potri.012G019300, Potri.012G021600, Potri.012G029100, Potri.012G032600, Potri.012G067100, Potri.012G074500, Potri.012G096000, Potri.012G097300, Potri.012G097800, Potri.012G105200, Potri.012G105500, Potri.012G121800, Potri.013G010000, Potri.013G021800, Potri.013G021900, Potri.013G023700, Potri.013G045300, Potri.013G045600, Potri.013G047200, Potri.013G055000, Potri.013G055200, Potri.013G056400, Potri.013G062000, Potri.013G065100, Potri.013G070900,
Potri.013G083500, Potri.013G095900, Potri.013G117000, Potri.013G118900, Potri.013G124900, Potri.014G009800, Potri.014G016400, Potri.014G016900, Potri.014G047800, Potri.014G056700, Potri.014G060200, Potri.014G067900, Potri.014G070800, Potri.014G087000, Potri.014G088900, Potri.014G098400, Potri.014G113100, Potri.014G113400, Potri.014G118900, Potri.014G121200, Potri.014G126000, Potri.014G132300, Potri.014G138100, Potri.014G146800, Potri.014G147600,
Potri.014G149800, Potri.014G175100, Potri.015G002900, Potri.015G037300, Potri.015G047700, Potri.015G050000, Potri.015G058200, Potri.015G060000, Potri.015G060900, Potri.015G066400, Potri.015G069600, Potri.015G069700, Potri.015G071900, Potri.015G076400, Potri.015G092400, Potri.015G098000, Potri.015G104700, Potri.015G118400, Potri.016G012800, Potri.016G017100, Potri.016G020000, Potri.016G025800, Potri.016G027100, Potri.016G032600, Potri.016G036800,
Potri.016G045400, Potri.016G055800, Potri.016G087300, Potri.016G100300, Potri.016G102300, Potri.016G102500, Potri.016G102700, Potri.016G102900, Potri.016G119100, Potri.016G123300, Potri.016G137600, Potri.016G139200, Potri.016G139500, Potri.017G012600, Potri.017G025800, Potri.017G031100, Potri.017G036900, Potri.017G056100, Potri.017G057500, Potri.017G057900, Potri.017G062400, Potri.017G071700, Potri.017G082000, Potri.017G082300, Potri.017G115100,
Potri.017G150700, Potri.018G042400, Potri.018G043300, Potri.018G057800, Potri.018G075200, Potri.018G088000, Potri.018G106700, Potri.018G107300, Potri.018G113400, Potri.018G118100, Potri.018G142800, Potri.019G000200, Potri.019G011000, Potri.019G038200, Potri.019G044800, Potri.019G046500, Potri.019G053300, Potri.019G064200, Potri.019G064600, Potri.019G070700, Potri.019G077100, Potri.019G090700, Potri.019G099800, Potri.019G100300, Potri.019G121800,
Potri.019G122900, Potri.019G127700, Potri.019G130500, Potri.T013100, Potri.T042600, Potri.T046500, Potri.T049900, Potri.T054800, Potri.T055600, Potri.T058500, Potri.T060400, Potri.T070100, Potri.T109100, Potri.T135900, Potri.T137600, Potri.T178900, Potri.T181600

Regulon: Potri.002G005800 targets
